Organism: Manihot esculenta
Source: MapMan bin assignment (MapMan store resource 540)

Subgroup 1 (19):
LOC110600643, LOC110603708, LOC110606123, LOC110606573, LOC110612762, LOC110613469, LOC110613791, LOC110614785, LOC110615754, LOC110616547, LOC110616712, LOC110617333, LOC110617746, LOC110626773, LOC110629139, LOC110629820, LOC110629826, manes.12g038100, manes.18g039200

Subgroup 2 (6):
LOC110629752, LOC110602919, LOC110617608, LOC110599708, manes.03g066700, LOC110605535

Subgroup 3 (2):
- manes.s089000
- LOC110611541 (subtilisin-like protease SBT3.18)

Subgroup 4 (14):
LOC110603597, LOC110612233, LOC110614676, LOC110614834, LOC110619163, LOC110621766, LOC110623181, LOC110624611, LOC110624962, LOC110625331, manes.01g069200, manes.01g167600, manes.10g021400, manes.10g021500

Subgroup 5 (12):
LOC110604088 LOC110604596 LOC110612942 LOC110614928 LOC110623782 LOC110626574 LOC110626575 LOC110627452 LOC110627972 LOC110629476 manes.01g267200 manes.05g206600

Subgroup 6 (1):
LOC110603909

Subgroup 7 (1):
LOC110617460

MapMan bin: Protein homeostasis > proteolysis > serine-type peptidase activities > S8-class protease (subtilisin) families
Identifier: 19.4.2.1
Parent bin: Protein homeostasis > proteolysis > serine-type peptidase activities
Child terms with annotated genes: Protein homeostasis > proteolysis > serine-type peptidase activities > S8-class protease (subtilisin) families > protease (SBT1) (19); Protein homeostasis > proteolysis > serine-type peptidase activities > S8-class protease (subtilisin) families > protease (SBT2) (6); Protein homeostasis > proteolysis > serine-type peptidase activities > S8-class protease (subtilisin) families > protease (SBT3) (2); Protein homeostasis > proteolysis > serine-type peptidase activities > S8-class protease (subtilisin) families > protease (SBT4) (14); Protein homeostasis > proteolysis > serine-type peptidase activities > S8-class protease (subtilisin) families > protease (SBT5) (12); Protein homeostasis > proteolysis > serine-type peptidase activities > S8-class protease (subtilisin) families > protease (SBT6.1) (1); Protein homeostasis > proteolysis > serine-type peptidase activities > S8-class protease (subtilisin) families > protease (SBT6.2) (1)
